Organism: Laodelphax striatellus. Proteins placed by automatic annotation (unreviewed entries).

Sub-pathway: (S)-allantoin from urate
Step 1 of 3: factor independent urate hydroxylase (EC 1.7.3.3). Genes: LSTR_LSTR004321 (A0A482X935)
  urate + O2 + H2O = 5-hydroxyisourate + H2O2 [RHEA:21368]
Step 3 of 3: 2-oxo-4-hydroxy-4-carboxy-5-ureidoimidazoline decarboxylase (EC 4.1.1.97). Genes: LSTR_LSTR002567 (A0A482XLZ9)
  5-hydroxy-2-oxo-4-ureido-2,5-dihydro-1H-imidazole-5-carboxylate + H(+) = (S)-allantoin + CO2 [RHEA:26301]

Pathway: urate degradation (purine metabolism) in Laodelphax striatellus.
